A KEGG organism pathway
Organism: Mycobacterium shottsii (Prokaryotes > Bacteria > Actinomycetota > Mycobacterium)
Projected from a reference pathway through KEGG orthologs, so not all of it need apply to this organism.

Genes:
* wecA (MSHO_00820): decaprenyl-phosphate N-acetylglucosaminephosphotransferase [K02851; EC 2.7.8.33, 2.7.8.35]

The pathway described above: O-Antigen repeat unit biosynthesis - Mycobacterium shottsii
KEGG pathway msho00542
Class: Metabolism > Glycan biosynthesis and metabolism

O-antigen is a repetitive glycan polymer synthesized as the most variable part in the lipopolysaccharide (LPS) biosynthesis (map00541). Structural diversity of O-antigen repeat units results from genetic diversity as summarized here for completely sequenced Escherichia coli genomes, many of which are for pathogenic strains.
